Cyanoamino acid metabolism - Fusarium pseudograminearum
KEGG pathway fpu00460
Organism: Fusarium pseudograminearum (Eukaryotes > Fungi > Ascomycetes > Sordariomycetes)
Genes are placed on KEGG's reference pathway by orthology. The organism may not use every step.
Class: Metabolism > Metabolism of other amino acids

Reactions
  Hydrogen cyanide => Formamide. Formamide <=> Hydrogen cyanide + H2O (R01408, EC 4.2.1.66). Catalysed by cyanide hydratase: FPSE_03234.
  Formamide => Ammonia. Formamide + H2O <=> Formate + Ammonia (R00524, EC 3.5.1.49). Catalysed by formamidase: FPSE_07325.
  alpha-Aminopropiononitrile => Alanine. alpha-Aminopropiononitrile + 2 H2O <=> Alanine + Ammonia (R03542, EC 3.5.5.1). Catalysed by nitrilase: FPSE_07830, FPSE_10135, FPSE_11461.
  gamma-Amino-gamma-cyanobutanoate => Glutamate. gamma-Amino-gamma-cyanobutanoate + 2 H2O <=> Glutamate + Ammonia (R01887, EC 3.5.5.1). Catalysed by nitrilase: FPSE_07830, FPSE_10135, FPSE_11461.
  L-Asparagine => L-Aspartate. L-Asparagine + H2O <=> L-Aspartate + Ammonia (R00485, EC 3.5.1.1). Catalysed by L-asparaginase: FPSE_00454, FPSE_04608, FPSE_05525, FPSE_05687, FPSE_12322.
  3-Cyano-L-alanine => gamma-Glutamyl-beta-cyanoalanine. 3-Cyano-L-alanine + L-Glutamate <=> gamma-Glutamyl-beta-cyanoalanine + H2O (R03970, EC 2.3.2.2). Catalysed by gamma-glutamyltranspeptidase / glutathione hydrolase: FPSE_06808, FPSE_09845, FPSE_10812.
  3-Aminopropiononitrile => gamma-Glutamyl-beta-aminopropiononitrile. 3-Aminopropiononitrile + L-Glutamate <=> gamma-Glutamyl-beta-aminopropiononitrile + H2O (R03971, EC 2.3.2.2). Catalysed by gamma-glutamyltranspeptidase / glutathione hydrolase: FPSE_06808, FPSE_09845, FPSE_10812.
  Dhurrin => (S)-4-Hydroxymandelonitrile. Dhurrin + H2O <=> (S)-4-Hydroxymandelonitrile + beta-D-Glucose (R10035, EC 3.2.1.21). Catalysed by beta-glucosidase: FPSE_01104, FPSE_04163; beta-glucosidase: FPSE_00340, FPSE_00715, FPSE_01649, FPSE_02085, FPSE_03936, FPSE_03969, FPSE_05480, FPSE_06020, FPSE_06620, FPSE_06829, FPSE_06908, FPSE_08129, FPSE_08171, FPSE_08392, FPSE_09249, FPSE_10631, FPSE_10813, FPSE_10929.
  Glycine <=> L-Serine. 5,10-Methylenetetrahydrofolate + Glycine + H2O <=> Tetrahydrofolate + L-Serine (R00945, EC 2.1.2.1). Catalysed by glycine hydroxymethyltransferase: FPSE_01006, FPSE_08959, FPSE_10208.
  Prunasin => Mandelonitrile. Prunasin + H2O <=> Mandelonitrile + D-Glucose (R02558, EC 3.2.1.21). Catalysed by beta-glucosidase: FPSE_01104, FPSE_04163; beta-glucosidase: FPSE_00340, FPSE_00715, FPSE_01649, FPSE_02085, FPSE_03936, FPSE_03969, FPSE_05480, FPSE_06020, FPSE_06620, FPSE_06829, FPSE_06908, FPSE_08129, FPSE_08171, FPSE_08392, FPSE_09249, FPSE_10631, FPSE_10813, FPSE_10929.
  Amygdalin => Prunasin. Prunasin + D-Glucose <=> Amygdalin + H2O (R02985, EC 3.2.1.21). Catalysed by beta-glucosidase: FPSE_01104, FPSE_04163; beta-glucosidase: FPSE_00340, FPSE_00715, FPSE_01649, FPSE_02085, FPSE_03936, FPSE_03969, FPSE_05480, FPSE_06020, FPSE_06620, FPSE_06829, FPSE_06908, FPSE_08129, FPSE_08171, FPSE_08392, FPSE_09249, FPSE_10631, FPSE_10813, FPSE_10929.
  Lotaustralin => (2R)-2-Hydroxy-2-methylbutanenitrile. Lotaustralin + H2O <=> (2R)-2-Hydroxy-2-methylbutanenitrile + beta-D-Glucose (R10039, EC 3.2.1.21). Catalysed by beta-glucosidase: FPSE_01104, FPSE_04163; beta-glucosidase: FPSE_00340, FPSE_00715, FPSE_01649, FPSE_02085, FPSE_03936, FPSE_03969, FPSE_05480, FPSE_06020, FPSE_06620, FPSE_06829, FPSE_06908, FPSE_08129, FPSE_08171, FPSE_08392, FPSE_09249, FPSE_10631, FPSE_10813, FPSE_10929.
  Linamarin => Acetone cyanohydrin. Linamarin + H2O <=> Acetone cyanohydrin + beta-D-Glucose (R10040, EC 3.2.1.21). Catalysed by beta-glucosidase: FPSE_01104, FPSE_04163; beta-glucosidase: FPSE_00340, FPSE_00715, FPSE_01649, FPSE_02085, FPSE_03936, FPSE_03969, FPSE_05480, FPSE_06020, FPSE_06620, FPSE_06829, FPSE_06908, FPSE_08129, FPSE_08171, FPSE_08392, FPSE_09249, FPSE_10631, FPSE_10813, FPSE_10929.
